Pathway: Glycerolipid metabolism - Coenobita brevimanus (land hermit crab)
KEGG pathway cbrm00561
Organism: Coenobita brevimanus (land hermit crab)
Projected from a reference pathway through KEGG orthologs, so not all of it need apply to this organism.
Only part of this genome's gene assignments is listed here.
Class: Metabolism > Lipid metabolism

## Triacylglycerol biosynthesis (module M00089, partly present)
Step 1: sn-Glycerol 3-phosphate => 1-Acyl-sn-glycerol 3-phosphate. Reaction R00851.
Step 2: 1-Acyl-sn-glycerol 3-phosphate => Phosphatidate. Phosphatidate + CoA <=> 1-Acyl-sn-glycerol 3-phosphate + Acyl-CoA (R02241, EC 2.3.1.51). Catalysed by lysocardiolipin and lysophospholipid acyltransferase: 145414677; lysophosphatidic acid acyltransferase / lysophosphatidylinositol acyltransferase: 145405306.
Step 3: Phosphatidate => 1,2-Diacyl-sn-glycerol. Phosphatidate + H2O <=> 1,2-Diacyl-sn-glycerol + Orthophosphate (R02239, EC 3.1.3.4). Catalysed by phospholipid phosphatase: 145402332, wun (145413976).
Step 4: 1,2-Diacyl-sn-glycerol => Triacylglycerol. Reaction R02251.

## Further reactions
* 1-Acylglycerol => Glycerol. 1-Acylglycerol + H2O <=> Glycerol + Fatty acid (R01351, EC 3.1.1.23). Catalysed by abhydrolase domain-containing protein 16A: 145390935.
* 1-Acylglycerol => 1,2-Diacyl-sn-glycerol. Acyl-CoA + 1-Acylglycerol <=> CoA + 1,2-Diacyl-sn-glycerol (R03755, EC 2.3.1.22). Catalysed by DGAT1/2-independent enzyme synthesizing storage lipids: 145391258.
* 1-Acylglycerol => 1,2-Diacyl-sn-glycerol. 2,3-Dehydroacyl-CoA + 1-Acylglycerol <=> CoA + 1,2-Diacyl-sn-glycerol (R03756, EC 2.3.1.22). Catalysed by DGAT1/2-independent enzyme synthesizing storage lipids: 145391258.
* D-Glyceraldehyde <=> D-Glycerate. D-Glyceraldehyde + NAD+ + H2O <=> D-Glycerate + NADH + H+ (R01752, EC 1.2.1.3). Catalysed by aldehyde dehydrogenase family 9 member A1: 145398966.
